# Epithelial cell signaling in Helicobacter pylori infection - Ursus americanus (American black bear)
KEGG pathway uar05120
Organism: Ursus americanus (American black bear) (Eukaryotes > Animals > Mammals > Carnivora)
Derived from the reference map by orthology, which does not show that the pathway is active here.
Class: Human Diseases > Infectious disease: bacterial

Two major virulence factors of H. pylori are the vacuolating cytotoxin (VacA) and the cag type-IV secretion system (T4SS) and its translocated effector protein, cytotoxin-associated antigen A (CagA). VacA binds to lipid rafts and glycosylphosphatidylinositol-anchored proteins (GPI-APs) of the target cell membrane. After insertion into the plasma membrane, VacA channels are endocytosed and eventually reach late endosomal compartments, increasing their permeability to anions with enhancement of the electrogenic vacuolar ATPase (v-ATPase) proton pump. In the presence of weak bases, osmotically active acidotropic ions will accumulate in the endosomes. This leads to water influx and vesicle swelling, an essential step in vacuole formation. In addition, it is reported that the VacA cleavage product binds to the tyrosine phosphatase receptor zeta (Ptprz) on epithelial cells and the induced signaling leads to the phosphorylation of the G protein-coupled receptor kinase-interactor 1 (Git1) and induces ulcerogenesis in mice. The other virulence factor cag T4SS mediates the translocation of the effector protein CagA, which is subsequently phosphorylated by a Src kinase. Phosphorylated CagA interacts with the protein tyrosine phosphatase SHP-2, thus stimulating its phosphatase activity. Activated SHP-2 is able to induce MAPK signalling through Ras/Raf-dependent and -independent mechanisms. Deregulation of this pathway by CagA may lead to abnormal proliferation and movement of gastric epithelial cells.

Interactions and regulation (reference wiring, genes placed by orthology):
F11R group (F11R, JAM2, JAM3, IGSF5) binds TJP1.
ADAM17 activates HBEGF.
HBEGF activates EGFR.
CXCL8 activates CXCR2/LOC123779429.
CXCR2/LOC123779429 acts indirectly on ADAM10.
ADAM10 activates HBEGF.
CSK inhibits SRC/LYN.
PAK1 activates MAP3K14.
PAK1 acts indirectly on MAP2K4 (phosphorylation).
MAP3K14 activates the complex of CHUK + IKBKG + IKBKB by phosphorylation.
MAP2K4 activates MAPK10/MAPK9/MAPK8 by phosphorylation.
MAPK10/MAPK9/MAPK8 activates JUN.
JUN induces expression of CXCL8 and 123787104 [CXCL1_2_3]/123789130 [CXCL1_2_3]/123789142 [CXCL1_2_3].
CHUK phosphorylates NFKBIA.
NFKBIA dissociates from NFKB1/RELA.
NFKB1/RELA induces expression of CCL5, 123787104 [CXCL1_2_3]/123789130 [CXCL1_2_3]/123789142 [CXCL1_2_3] and CXCL8.
IKBKB phosphorylates NFKBIA.
MAPK13 group (MAPK13, MAPK14, MAPK12, MAPK11) induces expression of CXCL8 and 123787104 [CXCL1_2_3]/123789130 [CXCL1_2_3]/123789142 [CXCL1_2_3].
PTPRZ1 acts indirectly on GIT1 (phosphorylation).
NOD1 acts indirectly on NFKB1/RELA.
ATP6V1H group (ATP6V1H, ATP6V1A, ATP6V0D2, ATP6V0D1, ATP6V1B1, ATP6V1B2, ATP6V1C2, ATP6V1C1, ATP6V1D, ATP6V1E1, ATP6V1E2, ATP6V1F, ATP6V1G3, ATP6V1G1, ATP6V1G2, ATP6V0E1, ATP6V0E2, TCIRG1, ATP6V0A2, ATP6V0A1, ATP6V0A4, ATP6V0C, ATP6V0B, ATP6AP1) is linked to H+ (relation type not given).

Genes:
PLCG1 (123796994): 1-phosphatidylinositol 4,5-bisphosphate phosphodiesterase gamma-1 isoform X1 [K01116; EC 3.1.4.11]
ATP6V1H (123786733): V-type proton ATPase subunit H [K02144]
ATP6V1A (123784051): V-type proton ATPase catalytic subunit A [K02145; EC 7.1.2.2]
ATP6V0D2 (123797913): V-type proton ATPase subunit d 2 isoform X1 [K02146]
ATP6V0D1 (123803430): V-type proton ATPase subunit d 1 [K02146]
ATP6V1B1 (123786037): V-type proton ATPase subunit B, kidney isoform [K02147]
ATP6V1B2 (123789903): V-type proton ATPase subunit B, brain isoform [K02147]
ATP6V1C2 (123778579): V-type proton ATPase subunit C 2 isoform X1 [K02148]
ATP6V1C1 (123797816): V-type proton ATPase subunit C 1 [K02148]
ATP6V1D (123800686): V-type proton ATPase subunit D isoform X1 [K02149]
ATP6V1E1 (123777998): V-type proton ATPase subunit E 1 [K02150]
ATP6V1E2 (123786105): V-type proton ATPase subunit E 2 [K02150]
ATP6V1F (123788975): V-type proton ATPase subunit F [K02151]
ATP6V1G3 (123785778): V-type proton ATPase subunit G 3 [K02152]
ATP6V1G1 (123788034): V-type proton ATPase subunit G 1 [K02152]
ATP6V1G2 (123791019): V-type proton ATPase subunit G 2 isoform X1 [K02152]
ATP6V0E1 (123788601): V-type proton ATPase subunit e 1 [K02153]
ATP6V0E2 (123788804): V-type proton ATPase subunit e 2 [K02153]
TCIRG1 (123778526): V-type proton ATPase 116 kDa subunit a3 [K02154]
ATP6V0A2 (123780006): V-type proton ATPase 116 kDa subunit a2 [K02154]
ATP6V0A1 (123781962): V-type proton ATPase 116 kDa subunit a1 isoform X1 [K02154]
ATP6V0A4 (123788899): V-type proton ATPase 116 kDa subunit a isoform X1 [K02154]
ATP6V0C (123783792): V-type proton ATPase 16 kDa proteolipid subunit [K02155]
CASP3 (123784520): caspase-3 [K02187; EC 3.4.22.56]
NFKB1 (123788912): nuclear factor NF-kappa-B p105 subunit isoform X1 [K02580]
ATP6V0B (123793793): V-type proton ATPase 21 kDa proteolipid subunit [K03661]
ATP6AP1 (123787813): V-type proton ATPase subunit S1 [K03662]
LOC123779429 (123779429): C-X-C chemokine receptor type 1 [K04175]
EGFR (123786270): epidermal growth factor receptor isoform X1 [K04361; EC 2.7.10.1]
RAC1 (123802589): ras-related C3 botulinum toxin substrate 1 [K04392]
CDC42 (123782153): cell division control protein 42 homolog isoform X1 [K04393]
123803163: cell division control protein 42 homolog [K04393]
PAK1 (123804163): serine/threonine-protein kinase PAK 1 [K04409; EC 2.7.11.1]
MAP2K4 (123792071): dual specificity mitogen-activated protein kinase kinase 4 isoform X1 [K04430; EC 2.7.12.2]
MAPK10 (123788054): mitogen-activated protein kinase 10 isoform X1 [K04440; EC 2.7.11.24]
MAPK9 (123790496): mitogen-activated protein kinase 9 isoform X1 [K04440; EC 2.7.11.24]
MAPK8 (123800287): mitogen-activated protein kinase 8 isoform X1 [K04440; EC 2.7.11.24]
MAPK13 (123776209): mitogen-activated protein kinase 13 [K04441; EC 2.7.11.24]
MAPK14 (123776212): mitogen-activated protein kinase 14 isoform X1 [K04441; EC 2.7.11.24]
MAPK12 (123803776): mitogen-activated protein kinase 12 [K04441; EC 2.7.11.24]
MAPK11 (123803793): mitogen-activated protein kinase 11 [K04441; EC 2.7.11.24]
JUN (123795376): transcription factor AP-1 [K04448]
MAP3K14 (123802960): mitogen-activated protein kinase kinase kinase 14 [K04466; EC 2.7.11.25]
CHUK (123795860): LOW QUALITY PROTEIN: inhibitor of nuclear factor kappa-B kinase subunit alpha [K04467; EC 2.7.11.10]
NFKBIA (123793902): NF-kappa-B inhibitor alpha [K04734]
RELA (123778302): transcription factor p65 [K04735]
CXCR2 (123779464): C-X-C chemokine receptor type 2 [K05050]
MET (123789034): hepatocyte growth factor receptor isoform X1 [K05099; EC 2.7.10.1]
123787104: C-X-C motif chemokine 1/2/3 [K05505]
123789130: C-X-C motif chemokine 1/2/3 [K05505]
123789142: C-X-C motif chemokine 1/2/3 [K05505]
TJP1 (123790774): tight junction protein ZO-1 isoform X1 [K05701]
SRC (123796968): proto-oncogene tyrosine-protein kinase Src [K05704; EC 2.7.10.2]
CSK (123790680): tyrosine-protein kinase CSK [K05728; EC 2.7.10.4]
GIT1 (123776852): ARF GTPase-activating protein GIT1 [K05737]
LYN (123786722): tyrosine-protein kinase Lyn isoform X1 [K05854; EC 2.7.10.2]
PLCG2 (123791349): 1-phosphatidylinositol 4,5-bisphosphate phosphodiesterase gamma-2 isoform X1 [K05859; EC 3.1.4.11]
ADAM17 (123778537): disintegrin and metalloproteinase domain-containing protein 17 isoform X1 [K06059; EC 3.4.24.86]
F11R (123783516): LOW QUALITY PROTEIN: junctional adhesion molecule A [K06089]
ADAM10 (123785029): disintegrin and metalloproteinase domain-containing protein 10 isoform X1 [K06704; EC 3.4.24.81]
JAM2 (123784168): junctional adhesion molecule B isoform X1 [K06735]
JAM3 (123787832): junctional adhesion molecule C [K06785]
IGSF5 (123802642): immunoglobulin superfamily member 5 isoform X1 [K06786]
IKBKB (123780295): inhibitor of nuclear factor kappa-B kinase subunit beta isoform X1 [K07209; EC 2.7.11.10]
IKBKG (123791737): NF-kappa-B essential modulator-like [K07210]
PTPN11 (123778834): tyrosine-protein phosphatase non-receptor type 11 isoform X1 [K07293; EC 3.1.3.48]
123792708: tyrosine-protein phosphatase non-receptor type 11-like [K07293; EC 3.1.3.48]
PTPRZ1 (123789017): LOW QUALITY PROTEIN: receptor-type tyrosine-protein phosphatase zeta [K08114; EC 3.1.3.48]
HBEGF (123790277): proheparin-binding EGF-like growth factor [K08523]
NOD1 (123789109): nucleotide-binding oligomerization domain-containing protein 1 isoform X1 [K08727]
CXCL8 (123789115): interleukin-8 [K10030]
CCL5 (123776933): C-C motif chemokine 5 [K12499]
